L-lysine degradation via saccharopine pathway in Solilutibacter silvestris

Class: Amino-acid degradation. Proteins placed by automatic annotation (unreviewed entries).

Sub-pathway: glutaryl-CoA from L-lysine
Step 6 of 6: dihydrolipoyllysine-residue succinyltransferase (EC 2.3.1.61). Genes: Lysil_2363 (A0A2K1PZU9)
  N(6)-[(R)-dihydrolipoyl]-L-lysyl-[protein] + succinyl-CoA = N(6)-[(R)-S(8)-succinyldihydrolipoyl]-L-lysyl-[protein] + CoA [RHEA:15213]
